Organism: Janthinobacterium svalbardense. Proteins placed by automatic annotation (unreviewed entries).

Sub-pathway: CMP-3-deoxy-D-manno-octulosonate from 3-deoxy-D-manno-octulosonate and CTP
Step 1 of 1: 3-deoxy-manno-octulosonate cytidylyltransferase (EC 2.7.7.38). Genes: kdsB (CNX70_08440, A0A290WU44)
  3-deoxy-alpha-D-manno-oct-2-ulosonate + CTP = CMP-3-deoxy-beta-D-manno-octulosonate + diphosphate [RHEA:23448]

Pathway: CMP-3-deoxy-D-manno-octulosonate biosynthesis (nucleotide-sugar biosynthesis) in Janthinobacterium svalbardense.
